Organism: Schistosoma bovis. Proteins placed by automatic annotation (unreviewed entries).

Other members. Genes: DC041_0007377 (A0A430PYQ3)

Pathway: pyruvate fermentation to lactate (fermentation) in Schistosoma bovis.
